A KEGG organism pathway
Organism: Corynebacterium humireducens (Prokaryotes > Bacteria > Actinomycetota > Corynebacterium)
Genes are placed on KEGG's reference pathway by orthology. The organism may not use every step.

Reaction sequence 1
1) L-Aspartate => 4-Phospho-L-aspartate. ATP + L-Aspartate <=> ADP + 4-Phospho-L-aspartate (R00480, EC 2.7.2.4). Catalysed by aspartate kinase: B842_00915.
2) 4-Phospho-L-aspartate => L-Aspartate 4-semialdehyde. L-Aspartate 4-semialdehyde + Orthophosphate + NADP+ <=> 4-Phospho-L-aspartate + NADPH + H+ (R02291, EC 1.2.1.11). Catalysed by aspartate-semialdehyde dehydrogenase: B842_00920.
3) L-Aspartate 4-semialdehyde => (2S,4S)-4-Hydroxy-2,3,4,5-tetrahydrodipicolinate. L-Aspartate 4-semialdehyde + Pyruvate <=> (2S,4S)-4-Hydroxy-2,3,4,5-tetrahydrodipicolinate + H2O (R10147, EC 4.3.3.7). Catalysed by 4-hydroxy-tetrahydrodipicolinate synthase: B842_07905.
4) (2S,4S)-4-Hydroxy-2,3,4,5-tetrahydrodipicolinate => 2,3,4,5-Tetrahydrodipicolinate. 2,3,4,5-Tetrahydrodipicolinate + NAD+ + H2O <=> (2S,4S)-4-Hydroxy-2,3,4,5-tetrahydrodipicolinate + NADH + H+ (R04198, EC 1.17.1.8). Catalysed by 4-hydroxy-tetrahydrodipicolinate reductase: B842_07915. Alternatively: 2,3,4,5-Tetrahydrodipicolinate + NADP+ + H2O <=> (2S,4S)-4-Hydroxy-2,3,4,5-tetrahydrodipicolinate + NADPH + H+ (R04199, EC 1.17.1.8). Catalysed by 4-hydroxy-tetrahydrodipicolinate reductase: B842_07915.
5) 2,3,4,5-Tetrahydrodipicolinate => L-2-Amino-6-oxoheptanedioate. L-2-Amino-6-oxoheptanedioate <=> 2,3,4,5-Tetrahydrodipicolinate + H2O (R04336). Non-enzymatic.
6) L-2-Amino-6-oxoheptanedioate <=> meso-2,6-Diaminoheptanedioate. meso-2,6-Diaminoheptanedioate + NADP+ + H2O <=> L-2-Amino-6-oxoheptanedioate + Ammonia + NADPH + H+ (R02755, EC 1.4.1.16). Catalysed by diaminopimelate dehydrogenase: B842_11015.
7) meso-2,6-Diaminoheptanedioate => L-Lysine. meso-2,6-Diaminoheptanedioate <=> L-Lysine + CO2 (R00451, EC 4.1.1.20). Catalysed by diaminopimelate decarboxylase: B842_05335, B842_05845.

Reaction sequence 2 (genes listed for only part of it)
1) L-Aspartate => 4-Phospho-L-aspartate. Reaction R00480 (B842_00915), as in step 1 of reaction sequence 1.
2) 4-Phospho-L-aspartate => L-Aspartate 4-semialdehyde. Reaction R02291 (B842_00920), as in step 2 of reaction sequence 1.
3) L-Aspartate 4-semialdehyde => (2S,4S)-4-Hydroxy-2,3,4,5-tetrahydrodipicolinate. Reaction R10147 (B842_07905), as in step 3 of reaction sequence 1.
4) (2S,4S)-4-Hydroxy-2,3,4,5-tetrahydrodipicolinate => 2,3,4,5-Tetrahydrodipicolinate. Reaction R04198 (B842_07915), as in step 4 of reaction sequence 1. Alternatively: Reaction R04199 (B842_07915), as in step 4 of reaction sequence 1.
5) 2,3,4,5-Tetrahydrodipicolinate => N-Succinyl-2-L-amino-6-oxoheptanedioate. Succinyl-CoA + 2,3,4,5-Tetrahydrodipicolinate + H2O <=> CoA + N-Succinyl-2-L-amino-6-oxoheptanedioate (R04365, EC 2.3.1.117). Catalysed by 2,3,4,5-tetrahydropyridine-2,6-dicarboxylate N-succinyltransferase: B842_04965, B842_04975.
6) N-Succinyl-2-L-amino-6-oxoheptanedioate <=> N-Succinyl-LL-2,6-diaminoheptanedioate. N-Succinyl-LL-2,6-diaminoheptanedioate + 2-Oxoglutarate <=> N-Succinyl-2-L-amino-6-oxoheptanedioate + L-Glutamate (R04475, EC 2.6.1.17). Catalysed by acetylornithine/N-succinyldiaminopimelate aminotransferase: argD (B842_06225).
7) N-Succinyl-LL-2,6-diaminoheptanedioate => LL-2,6-Diaminoheptanedioate. N-Succinyl-LL-2,6-diaminoheptanedioate + H2O <=> Succinate + LL-2,6-Diaminoheptanedioate (R02734, EC 3.5.1.18). Catalysed by succinyl-diaminopimelate desuccinylase: B842_04980.
8) LL-2,6-Diaminoheptanedioate <=> meso-2,6-Diaminoheptanedioate. Reaction R02735. No gene is listed for this step.
9) meso-2,6-Diaminoheptanedioate => L-Lysine. Reaction R00451 (B842_05335, B842_05845), as in step 7 of reaction sequence 1.

Further reactions
- meso-2,6-Diaminoheptanedioate => UDP-N-acetylmuramoyl-L-alanyl-gamma-D-glutamyl-meso-2,6-diaminopimelate. ATP + UDP-N-acetylmuramoyl-L-alanyl-D-glutamate + meso-2,6-Diaminoheptanedioate <=> ADP + Orthophosphate + UDP-N-acetylmuramoyl-L-alanyl-gamma-D-glutamyl-meso-2,6-diaminopimelate (R02788, EC 6.3.2.13). Catalysed by UDP-N-acetylmuramoyl-L-alanyl-D-glutamate--2,6-diaminopimelate ligase: murE (B842_08755).
- UDP-N-acetylmuramoyl-L-alanyl-gamma-D-glutamyl-meso-2,6-diaminopimelate => UDP-N-acetylmuramoyl-L-alanyl-D-glutamyl-6-carboxy-L-lysyl-D-alanyl-D-alanine. ATP + UDP-N-acetylmuramoyl-L-alanyl-gamma-D-glutamyl-meso-2,6-diaminopimelate + D-Alanyl-D-alanine <=> ADP + Orthophosphate + UDP-N-acetylmuramoyl-L-alanyl-D-glutamyl-6-carboxy-L-lysyl-D-alanyl-D-alanine (R04617, EC 6.3.2.10). Catalysed by UDP-N-acetylmuramoyl-tripeptide--D-alanyl-D-alanine ligase: B842_08750.
- L-Homoserine <=> L-Aspartate 4-semialdehyde. L-Homoserine + NAD+ <=> L-Aspartate 4-semialdehyde + NADH + H+ (R01773, EC 1.1.1.3). Catalysed by homoserine dehydrogenase: B842_05345.
- L-Homoserine <=> L-Aspartate 4-semialdehyde. L-Homoserine + NADP+ <=> L-Aspartate 4-semialdehyde + NADPH + H+ (R01775, EC 1.1.1.3). Catalysed by homoserine dehydrogenase: B842_05345.

This pathway is Lysine biosynthesis - Corynebacterium humireducens.
KEGG pathway chm00300
Class: Metabolism > Amino acid metabolism

Modules complete in this genome
- Lysine biosynthesis, DAP dehydrogenase pathway, aspartate => lysine (M00526)
